Thiamine diphosphate biosynthesis in Kluyvera cryocrescens

Class: Cofactor biosynthesis. Proteins placed by automatic annotation (unreviewed entries).

Sub-pathway: 4-methyl-5-(2-phosphoethyl)-thiazole from 5-(2-hydroxyethyl)-4-methylthiazole
Step 1 of 1: hydroxyethylthiazole kinase (EC 2.7.1.50). Genes: thiM (NCTC12993_05533, A0A485BVR4)
  5-(2-hydroxyethyl)-4-methylthiazole + ATP = 4-methyl-5-(2-phosphooxyethyl)-thiazole + ADP + H(+) [RHEA:24212]

Sub-pathway: thiamine diphosphate from thiamine phosphate
Step 1 of 1: thiamine-phosphate kinase (EC 2.7.4.16). Genes: thiL (NCTC12993_07311, A0A485CZ43)
  thiamine phosphate + ATP = thiamine diphosphate + ADP [RHEA:15913]

Not placed at a step:
Member: tRNA uracil 4-sulfurtransferase (EC 2.8.1.4). Genes: thiI_2 (NCTC12993_07321, A0A485CZ79)
  [ThiI sulfur-carrier protein]-S-sulfanyl-L-cysteine + a uridine in tRNA + 2 reduced [2Fe-2S]-[ferredoxin] + ATP + H(+) = [ThiI sulfur-carrier protein]-L-cysteine + a 4-thiouridine in tRNA + 2 oxidized [2Fe-2S]-[ferredoxin] + AMP + diphosphate [RHEA:24176]
  [ThiS sulfur-carrier protein]-C-terminal Gly-Gly-AMP + S-sulfanyl-L-cysteinyl-[cysteine desulfurase] + AH2 = [ThiS sulfur-carrier protein]-C-terminal-Gly-aminoethanethioate + L-cysteinyl-[cysteine desulfurase] + A + AMP + 2 H(+) [RHEA:43340]
Member: thiazole synthase (EC 2.8.1.10). Genes: thiG_1 (NCTC12993_04166, A0A485B746)
  [ThiS sulfur-carrier protein]-C-terminal-Gly-aminoethanethioate + 2-iminoacetate + 1-deoxy-D-xylulose 5-phosphate = [ThiS sulfur-carrier protein]-C-terminal Gly-Gly + 2-[(2R,5Z)-2-carboxy-4-methylthiazol-5(2H)-ylidene]ethyl phosphate + 2 H2O + H(+) [RHEA:26297]
Other members. Genes: thiD (NCTC12993_05532, A0A485BVG1)
